Lipoprotein biosynthesis (diacylglyceryl transfer) in Pantoea alhagi

Class: Protein modification. Proteins placed by automatic annotation (unreviewed entries).

Member: phosphatidylglycerol--prolipoprotein diacylglyceryl transferase (EC 2.5.1.145). Genes: lgt (B1H58_11270, A0A1W6B681)
  L-cysteinyl-[prolipoprotein] + a 1,2-diacyl-sn-glycero-3-phospho-(1'-sn-glycerol) = an S-1,2-diacyl-sn-glyceryl-L-cysteinyl-[prolipoprotein] + sn-glycerol 1-phosphate + H(+) [RHEA:56712]
